Malonyl-CoA biosynthesis in Thermosynechococcus vestitus BP-1

Class: Lipid metabolism. Proteins placed by automatic annotation (unreviewed entries).

Sub-pathway: malonyl-CoA from acetyl-CoA
Step 1 of 1: biotin carboxylase (EC 6.3.4.14). Genes: accC (Q8DHY5)
  N(6)-biotinyl-L-lysyl-[protein] + hydrogencarbonate + ATP = N(6)-carboxybiotinyl-L-lysyl-[protein] + ADP + phosphate + H(+) [RHEA:13501]
Step 1 of 1: acetyl-CoA carboxytransferase (EC 2.1.3.15). Genes: accD (Q8DIE7)
  N(6)-carboxybiotinyl-L-lysyl-[protein] + acetyl-CoA = N(6)-biotinyl-L-lysyl-[protein] + malonyl-CoA [RHEA:54728]
